UDP-N-acetyl-alpha-D-glucosamine biosynthesis in Parvibacter caecicola

Class: Nucleotide-sugar biosynthesis. Proteins placed by automatic annotation (unreviewed entries).

Sub-pathway: UDP-N-acetyl-alpha-D-glucosamine from N-acetyl-alpha-D-glucosamine 1-phosphate
Step 1 of 1: UDP-N-acetylglucosamine diphosphorylase (EC 2.7.7.23); glucosamine-1-phosphate N-acetyltransferase (EC 2.3.1.157). Genes: glmU (E5982_05785, A0A4T9TE32)
  N-acetyl-alpha-D-glucosamine 1-phosphate + UTP + H(+) = UDP-N-acetyl-alpha-D-glucosamine + diphosphate [RHEA:13509]
  alpha-D-glucosamine 1-phosphate + acetyl-CoA = N-acetyl-alpha-D-glucosamine 1-phosphate + CoA + H(+) [RHEA:13725]
